# Virion - Herpesvirus - Oxyura jamaicensis (ruddy duck)
KEGG pathway oja03266
Organism: Oxyura jamaicensis (ruddy duck) (Eukaryotes > Animals > Birds > Anseriformes)
Derived from the reference map by orthology, which does not show that the pathway is active here.
Only part of this genome's gene assignments is listed here.
Class: Genetic Information Processing > Information processing in viruses

Genes
IDE (118168854): insulysin [K01408; EC 3.4.24.56]
NECTIN1 (118177959): poliovirus receptor-related protein 1 [K06081]
ITGB3 (118178954): integrin beta 3 [K06493]
IGF2R (118163509): insulin-like growth factor 2 receptor [K06564]
